Lysine degradation - Macrococcus psychrotolerans
KEGG pathway mpsh00310
Organism: Macrococcus psychrotolerans (Prokaryotes > Bacteria > Bacilli > Macrococcus)
Projected from a reference pathway through KEGG orthologs, so not all of it need apply to this organism.
Only part of this genome's gene assignments is listed here.
Class: Metabolism > Amino acid metabolism

## Reactions
* 5-Oxopentanoate <=> Glutarate. 5-Oxopentanoate + NAD+ + H2O <=> Glutarate + NADH + H+ (R02401, EC 1.2.1.20). Catalysed by succinate-semialdehyde dehydrogenase / glutarate-semialdehyde dehydrogenase: QA539_00895.
* [Dihydrolipoyllysine-residue succinyltransferase] S-glutaryldihydrolipoyllysine => Glutaryl-CoA. Glutaryl-CoA + Enzyme N6-(dihydrolipoyl)lysine <=> CoA + [Dihydrolipoyllysine-residue succinyltransferase] S-glutaryldihydrolipoyllysine (R02571, EC 2.3.1.61). Catalysed by 2-oxoglutarate dehydrogenase E2 component (dihydrolipoamide succinyltransferase): odhB (QA539_05490).
* Enzyme N6-(dihydrolipoyl)lysine => Enzyme N6-(lipoyl)lysine. Enzyme N6-(dihydrolipoyl)lysine + NAD+ <=> Enzyme N6-(lipoyl)lysine + NADH + H+ (R07618, EC 1.8.1.4). Catalysed by dihydrolipoyl dehydrogenase: lpdA (QA539_01590), lpdA (QA539_03935).
* 4-Trimethylammoniobutanal => 4-Trimethylammoniobutanoate. 4-Trimethylammoniobutanal + NAD+ + H2O <=> 4-Trimethylammoniobutanoate + NADH + H+ (R03283, EC 1.2.1.3). Catalysed by aldehyde dehydrogenase (NAD+): QA539_02225.
